Pathway: Bacterial secretion system - Spongiibacter sp. IMCC21906
KEGG pathway spoi03070
Organism: Spongiibacter sp. IMCC21906 (Prokaryotes > Bacteria > other Gammaproteobacteria > Spongiibacter)
Genes are placed on KEGG's reference pathway by orthology. The organism may not use every step.
Class: Environmental Information Processing > Membrane transport

[Genes]
* IMCC21906_00612: type I secretion outer membrane protein, TolC family [K12340]
* IMCC21906_01807: type II secretion system protein D [K02453]
* IMCC21906_01804: hypothetical protein [K02452]
* IMCC21906_01806: type II secretion system protein C (GspC) [K02452]
* IMCC21906_01809: type II secretion system protein F [K02455]
* IMCC21906_02101: type II secretion system protein G [K02456]
* IMCC21906_01810: type II secretion system protein G [K02456]
* IMCC21906_01811: type II secretion system protein H [K02457]
* IMCC21906_01812: type II secretion system protein I [K02458]
* IMCC21906_01813: type II secretion system protein J [K02459]
* IMCC21906_01814: type II secretory pathway, component PulK [K02460]
* IMCC21906_01815: type II secretory pathway, component PulL [K02461]
* IMCC21906_01816: type II secretory pathway, component PulM [K02462]
* IMCC21906_00279: type II secretory pathway, ATPase PulE/Tfp pilus assembly pathway, ATPase PilB [K02454; EC 7.4.2.8]
* IMCC21906_01808: type II secretion system protein E [K02454; EC 7.4.2.8]
* IMCC21906_01889: protein-export membrane protein, SecD/SecF family [K03072]
* IMCC21906_01890: protein-export membrane protein, SecD/SecF family [K03074]
* IMCC21906_00903: preprotein translocase, SecE subunit [K03073]
* IMCC21906_03125: protein translocase, SecG subunit [K03075]
* IMCC21906_00936: protein translocase subunit secY/sec61 alpha [K03076]
* IMCC21906_01971: preprotein translocase, YajC subunit [K03210]
* IMCC21906_00426: membrane protein insertase, YidC/Oxa1 family, N-terminal domain [K03217]
* IMCC21906_01225: preprotein translocase, SecA subunit [K03070; EC 7.4.2.8]
* IMCC21906_00133: signal recognition particle-docking protein FtsY [K03110]
* IMCC21906_00827: protein translocase subunit secB [K03071]
* IMCC21906_01861: signal recognition particle subunit FFH/SRP54 (srp54) [K03106; EC 3.6.5.4]
* IMCC21906_02872: twin arginine-targeting protein translocase, TatA/E family [K03116]
* IMCC21906_02873: twin arginine-targeting protein translocase TatB [K03117]
* IMCC21906_02874: twin arginine targeting protein translocase subunit TatC [K03118]
